A KEGG organism pathway
Organism: Echinococcus granulosus (hydatid tapeworm) (Eukaryotes > Animals > other Protostomes > Flatworms)
Projected from a reference pathway through KEGG orthologs, so not all of it need apply to this organism.
Only part of this genome's gene assignments is listed here.

## Genes
* EGR_02842: flap endonuclease-1 [K04799; EC 3.1.-.-]
* EGR_06214: DNA-dependent protein kinase catalytic subunit [K06642; EC 2.7.11.1]
* EGR_05295: DNA ligase 4 [K10777; EC 6.5.1.1]
* EGR_07425: Double-strand break repair protein MRE11A [K10865]
* EGR_04231: ATP-dependent DNA helicase 2 subunit 2 [K10885]

The pathway described above: Non-homologous end-joining - Echinococcus granulosus (hydatid tapeworm)
KEGG pathway egl03450
Class: Genetic Information Processing > Replication and repair
